One subsystem of AGORA2 Selenomonas flueggei ATCC 43531, a genome-scale metabolic model of Selenomonas flueggei ATCC 43531, version 2.01: 6 reactions and 5 genes.

- Acetyl-CoA + L-glutamate -> N-acetyl-L-glutamate(2-) + Coenzyme A + proton in the cytosol. N-acetylglutamate synthase (EC 2.3.1.1), encoded by HMPREF0908_RS01345 or HMPREF0908_RS09840.
- 2-acetamido-5-oxopentanoate + Nicotinamide adenine dinucleotide phosphate + hydrogenphosphate <-> N-acetyl-L-gamma-glutamyl phosphate(3-) + proton + Nicotinamide adenine dinucleotide phosphate - reduced in the cytosol. N-acetyl-g-glutamyl-phosphate reductase (EC 1.2.1.38), encoded by HMPREF0908_RS01350.
- L-Glutamate 5-semialdehyde -> 1-Pyrroline-5-carboxylate + Water + proton in the cytosol. L-Glutamate 5-Semialdehyde Dehydratase (Spontaneous), no gene assigned.
- Carbamoyl phosphate + Ornithine <-> L-citrulline + proton + hydrogenphosphate in the cytosol. ornithine carbamoyltransferase (EC 2.1.3.3), encoded by HMPREF0908_RS01330.
- proton + Ornithine -> Carbon dioxide + Putrescine in the cytosol. Ornithine Decarboxylase (EC 4.1.1.17), no gene assigned.
- S-Adenosylmethioninamine + Putrescine -> 5-Methylthioadenosine + proton + Spermidine in the cytosol. Spermidine Synthase (EC 2.5.1.16), encoded by HMPREF0908_RS00310.

Genes: HMPREF0908_RS01345, HMPREF0908_RS09840, HMPREF0908_RS01350, HMPREF0908_RS01330, HMPREF0908_RS00310

Subsystem: Urea cycle